# Glycosphingolipid biosynthesis - ganglio series - Amaranthus tricolor (tampala)
KEGG pathway atri00604
Organism: Amaranthus tricolor (tampala) (Eukaryotes > Plants > Eudicots > Amaranth family)
Projected from a reference pathway through KEGG orthologs, so not all of it need apply to this organism.
Class: Metabolism > Glycan biosynthesis and metabolism

Reactions:
  GM1 => GM2. GM1 + H2O <=> GM2 + D-Galactose (R06010, EC 3.2.1.23). Catalysed by beta-galactosidase: 130814345.
  GM2 => GM3. GM2 + H2O <=> GM3 + N-Acetyl-D-galactosamine (R06004, EC 3.2.1.52). Catalysed by hexosaminidase: 130797055, 130827474, 130802394.
